# Sulfur metabolism - Sphingobium phenoxybenzoativorans
KEGG pathway spph00920
Organism: Sphingobium phenoxybenzoativorans (Prokaryotes > Bacteria > Alphaproteobacteria > Sphingobium)
The steps and any description are KEGG's general ones. This genome's genes are matched to them by orthology.
Only part of this genome's gene assignments is listed here.
Class: Metabolism > Energy metabolism

Sulfur is an essential element for life and the metabolism of organic sulfur compounds plays an important role in the global sulfur cycle. Sulfur occurs in various oxidation states ranging from +6 in sulfate to -2 in sulfide (H2S). Sulfate reduction can occur in both an energy consuming assimilatory pathway and an energy producing dissimilatory pathway. The assimilatory pathway, which is found in a wide range of organisms, produces reduced sulfur compounds for the biosynthesis of S-containing amino acids and does not lead to direct excretion of sulfide. In the dissimilatory pathway, which is restricted to obligatory anaerobic bacterial and archaeal lineages, sulfate (or sulfur) is the terminal electron acceptor of the respiratory chain producing large quantities of inorganic sulfide. Both pathways start from the activation of sulfate by reaction with ATP to form adenylyl sulfate (APS). In the assimilatory pathway APS is converted to 3'-phosphoadenylyl sulfate (PAPS) and then reduced to sulfite, and sulfite is further reduced to sulfide by the assimilatory sulfite reductase. In the dissimilatory pathway APS is directly reduced to sulfite, and sulfite is further reduced to sulfide by the dissimilatory sulfite reductase. The capacity for oxidation of sulfur is quite widespread among bacteria and archaea, comprising phototrophs and chemolithoautotrophs. The SOX (sulfur-oxidation) system is a well-known sulfur oxidation pathway and is found in both photosynthetic and non-photosynthetic sulfur-oxidizing bacteria. Green sulfur bacteria and purple sulfur bacteria carry out anoxygenic photosynthesis with reduced sulfur compounds such as sulfide and elemental sulfur, as well as thiosulfate (in some species with the SOX system), as the electron donor for photoautotrophic growth. In some chemolithoautotrophic sulfur oxidizers (such as Thiobacillus denitrificans), it has been suggested that dissimilatory sulfur reduction enzymes operate in the reverse direction, forming a sulfur oxidation pathway from sulfite to APS and then to sulfate.

## Cysteine biosynthesis, serine => cysteine (module M00021, complete in this genome)
(1) L-Serine => O-Acetyl-L-serine. L-Serine + Acetyl-CoA <=> O-Acetyl-L-serine + CoA (R00586, EC 2.3.1.30). Catalysed by serine O-acetyltransferase: KFK14_06440, KFK14_13065.
(2) O-Acetyl-L-serine + Hydrogen sulfide => L-Cysteine. O-Acetyl-L-serine + Hydrogen sulfide <=> L-Cysteine + Acetate (R00897, EC 2.5.1.47). Catalysed by cysteine synthase: cysK (KFK14_13210), KFK14_15585.

## Assimilatory sulfate reduction, sulfate => H2S (module M00176, partly present)
(1) Sulfate <=> Adenylyl sulfate. ATP + Sulfate <=> Diphosphate + Adenylyl sulfate (R00529, EC 2.7.7.4). Catalysed by bifunctional enzyme CysN/CysC: cysN (KFK14_17985); sulfate adenylyltransferase subunit 2: cysD (KFK14_17980).
(2) Adenylyl sulfate => 3'-Phosphoadenylyl sulfate. ATP + Adenylyl sulfate <=> ADP + 3'-Phosphoadenylyl sulfate (R00509, EC 2.7.1.25). Catalysed by bifunctional enzyme CysN/CysC: cysN.
(3) 3'-Phosphoadenylyl sulfate => Sulfite. Thioredoxin + 3'-Phosphoadenylyl sulfate <=> Thioredoxin disulfide + Sulfite + Adenosine 3',5'-bisphosphate (R02021, EC 1.8.4.8). Catalysed by phosphoadenosine phosphosulfate reductase: KFK14_14365.
(4) Sulfite <=> Hydrogen sulfide. Hydrogen sulfide + 3 NADP+ + 3 H2O <=> Sulfite + 3 NADPH + 3 H+ (R00858, EC 1.8.1.2). Catalysed by sulfite reductase (NADPH) hemoprotein beta-component: KFK14_14355.

## Further reactions
* 3-(Methylthio)propanoyl-CoA => 3-(Methylthio)acryloyl-CoA. 3-(Methylthio)propanoyl-CoA + Acceptor <=> 3-(Methylthio)acryloyl-CoA + Reduced acceptor (R11130, EC 1.3.99.41). Catalysed by 3-(methylsulfanyl)propanoyl-CoA dehydrogenase: KFK14_13220.
* 3'-Phosphoadenylyl sulfate => Adenylyl sulfate. 3'-Phosphoadenylyl sulfate + H2O <=> Adenylyl sulfate + Orthophosphate (R00508, EC 3.1.3.7). Catalysed by 3'(2'), 5'-bisphosphate nucleotidase: KFK14_17990.
* O-Succinyl-L-homoserine + Hydrogen sulfide => Succinate + L-Homocysteine. O-Succinyl-L-homoserine + Hydrogen sulfide <=> L-Homocysteine + Succinate (R01288, EC 2.5.1.-). Catalysed by O-succinylhomoserine sulfhydrylase: KFK14_11900.
* Hydrogen sulfide => Polysulfide. n Hydrogen sulfide + n Quinone <=> Polysulfide + n Hydroquinone (R10152, EC 1.8.5.4). Catalysed by sulfide:quinone oxidoreductase: KFK14_20905.
* Methanethiol => Dimethyl sulfide. S-Adenosyl-L-methionine + Methanethiol <=> S-Adenosyl-L-homocysteine + Dimethyl sulfide (R11546, EC 2.1.1.334). Catalysed by methanethiol S-methyltransferase: KFK14_17275.
* Thiosulfate => Sulfite. Thiosulfate + Cyanide ion <=> Sulfite + Thiocyanate (R01931, EC 2.8.1.1). Catalysed by thiosulfate/3-mercaptopyruvate sulfurtransferase: sseA (KFK14_03440).
* L-Homoserine => O-Succinyl-L-homoserine. Succinyl-CoA + L-Homoserine <=> CoA + O-Succinyl-L-homoserine (R01777, EC 2.3.1.46). Catalysed by homoserine O-acetyltransferase/O-succinyltransferase: KFK14_01155.
* Alkanesulfonate => Sulfite. Alkanesulfonate + Reduced FMN + Oxygen <=> Aldehyde + FMN + Sulfite + H2O (R07210, EC 1.14.14.5). Catalysed by FMN reductase: KFK14_05670.
* Methanesulfonic acid => Sulfite. Methanesulfonic acid + Reduced FMN + Oxygen <=> FMN + Sulfite + H2O + Formaldehyde (R10206, EC 1.14.14.34, 1.14.14.5). Catalysed by FMN reductase: KFK14_05670.

## Modules complete in this genome
* Cysteine biosynthesis, serine => cysteine (M00021)
